Chorismate biosynthesis in Methylorubrum populi BJ001

Class: Metabolic intermediate biosynthesis. Proteins placed by automatic annotation (unreviewed entries).

Sub-pathway: chorismate from D-erythrose 4-phosphate and phosphoenolpyruvate
Step 2 of 7: 3-dehydroquinate synthase (EC 4.2.3.4); shikimate kinase (EC 2.7.1.71). Genes: aroB (Mpop_1589, B1ZG95)
  7-phospho-2-dehydro-3-deoxy-D-arabino-heptonate = 3-dehydroquinate + phosphate [RHEA:21968]
  shikimate + ATP = 3-phosphoshikimate + ADP + H(+) [RHEA:13121]
Step 3 of 7: 3-dehydroquinate dehydratase (EC 4.2.1.10). Genes: aroQ (Mpop_1028, B1ZA52)
  3-dehydroquinate = 3-dehydroshikimate + H2O [RHEA:21096]
Step 4 of 7: shikimate dehydrogenase (NADP(+)) (EC 1.1.1.25). Genes: aroE (Mpop_1489, B1ZF82)
  shikimate + NADP(+) = 3-dehydroshikimate + NADPH + H(+) [RHEA:17737]
Step 5 of 7: shikimate kinase (EC 2.7.1.71). Genes: aroK (Mpop_2064, B1ZLE6)
  shikimate + ATP = 3-phosphoshikimate + ADP + H(+) [RHEA:13121]
